Organism: Aequorivita antarctica. Proteins placed by automatic annotation (unreviewed entries).

Sub-pathway: D-alanine from L-alanine
Step 1 of 1: alanine racemase (EC 5.1.1.1). Genes: alr (ESU54_00135, A0A5C6Z5B0)
  L-alanine = D-alanine [RHEA:20249]

Pathway: D-alanine biosynthesis (amino-acid biosynthesis) in Aequorivita antarctica.
